Organism: Pelistega indica. Proteins placed by automatic annotation (unreviewed entries).

Sub-pathway: phenylpyruvate from prephenate
Step 1 of 1: prephenate dehydratase (EC 4.2.1.51); chorismate mutase (EC 5.4.99.5). Genes: V757_12105 (V8FRC6)
  prephenate + H(+) = 3-phenylpyruvate + CO2 + H2O [RHEA:21648]
  chorismate = prephenate [RHEA:13897]

Pathway: L-phenylalanine biosynthesis (amino-acid biosynthesis) in Pelistega indica.
